Pathway: Pyruvate metabolism - Allomuricauda ruestringensis
KEGG pathway mrs00620
Organism: Allomuricauda ruestringensis (Prokaryotes > Bacteria > Bacteroidota > Flagellimonas)
Genes are placed on KEGG's reference pathway by orthology. The organism may not use every step.
Class: Metabolism > Carbohydrate metabolism

[Pyruvate oxidation, pyruvate => acetyl-CoA (module M00307, complete in this genome)]
1. Pyruvate + Thiamin diphosphate => 2-(alpha-Hydroxyethyl)thiamine diphosphate. Pyruvate + Thiamin diphosphate <=> 2-(alpha-Hydroxyethyl)thiamine diphosphate + CO2 (R00014, EC 1.2.4.1). Catalysed by pyruvate dehydrogenase E1 component subunit alpha: Murru_0734; pyruvate dehydrogenase E1 component subunit beta: Murru_1943.
2. 2-(alpha-Hydroxyethyl)thiamine diphosphate + Enzyme N6-(lipoyl)lysine <=> [Dihydrolipoyllysine-residue acetyltransferase] S-acetyldihydrolipoyllysine + Thiamin diphosphate (R03270, EC 1.2.4.1). Catalysed by pyruvate dehydrogenase E1 component subunit alpha: Murru_0734; pyruvate dehydrogenase E1 component subunit beta: Murru_1943.
3. [Dihydrolipoyllysine-residue acetyltransferase] S-acetyldihydrolipoyllysine <=> Acetyl-CoA + Enzyme N6-(dihydrolipoyl)lysine. Acetyl-CoA + Enzyme N6-(dihydrolipoyl)lysine <=> CoA + [Dihydrolipoyllysine-residue acetyltransferase] S-acetyldihydrolipoyllysine (R02569, EC 2.3.1.12). Catalysed by pyruvate dehydrogenase E2 component (dihydrolipoyllysine-residue acetyltransferase): Murru_0733.
Alternative to steps 1-3: Pyruvate => Acetyl-CoA. Pyruvate + CoA + NAD+ <=> Acetyl-CoA + CO2 + NADH + H+ (R00209, EC 1.2.1.104). Catalysed by pyruvate dehydrogenase E1 component subunit alpha: Murru_0734; pyruvate dehydrogenase E1 component subunit beta: Murru_1943; dihydrolipoyl dehydrogenase: Murru_2392, Murru_3269; pyruvate dehydrogenase E2 component (dihydrolipoyllysine-residue acetyltransferase): Murru_0733.
4. Enzyme N6-(dihydrolipoyl)lysine <=> Enzyme N6-(lipoyl)lysine. Enzyme N6-(dihydrolipoyl)lysine + NAD+ <=> Enzyme N6-(lipoyl)lysine + NADH + H+ (R07618, EC 1.8.1.4). Catalysed by dihydrolipoyl dehydrogenase: Murru_2392, Murru_3269.

[CAM (Crassulacean acid metabolism), dark (module M00168, complete in this genome)]
1. Phosphoenolpyruvate + CO2 => Oxaloacetate. Orthophosphate + Oxaloacetate <=> H2O + Phosphoenolpyruvate + CO2 (R00345, EC 4.1.1.31). Catalysed by phosphoenolpyruvate carboxylase: Murru_2129.
2. Oxaloacetate <=> (S)-Malate. (S)-Malate + NAD+ <=> Oxaloacetate + NADH + H+ (R00342, EC 1.1.1.37). Catalysed by malate dehydrogenase: Murru_0501.

[CAM (Crassulacean acid metabolism), light (module M00169, complete in this genome)]
1. (S)-Malate <=> Pyruvate + CO2. (S)-Malate + NADP+ <=> Pyruvate + CO2 + NADPH + H+ (R00216, EC 1.1.1.40). Catalysed by malate dehydrogenase (oxaloacetate-decarboxylating)(NADP+): Murru_1866.
2. Pyruvate <=> Phosphoenolpyruvate. ATP + Pyruvate + Orthophosphate <=> AMP + Phosphoenolpyruvate + Diphosphate (R00206, EC 2.7.9.1). Catalysed by pyruvate, orthophosphate dikinase: Murru_2866.

[Further reactions]
Pyruvate <=> Phosphoenolpyruvate. ATP + Pyruvate + H2O <=> AMP + Phosphoenolpyruvate + Orthophosphate (R00199, EC 2.7.9.2). Catalysed by pyruvate, water dikinase: Murru_0452, Murru_2687.
Phosphoenolpyruvate => Pyruvate. ATP + Pyruvate <=> ADP + Phosphoenolpyruvate (R00200, EC 2.7.1.40). Catalysed by pyruvate kinase: Murru_1204.
Acetate <=> Acetyl adenylate. ATP + Acetate <=> Diphosphate + Acetyl adenylate (R00316, EC 6.2.1.1). Catalysed by acetyl-CoA synthetase: Murru_2926.
Acetyl adenylate <=> Acetyl-CoA. Acetyl adenylate + CoA <=> AMP + Acetyl-CoA (R00236, EC 6.2.1.1). Catalysed by acetyl-CoA synthetase: Murru_2926.
Acetyl-CoA => Acetoacetyl-CoA. 2 Acetyl-CoA <=> CoA + Acetoacetyl-CoA (R00238, EC 2.3.1.9). Catalysed by acetyl-CoA C-acetyltransferase: Murru_2454.
Acetyl-CoA => Malonyl-CoA. ATP + Acetyl-CoA + HCO3- <=> ADP + Orthophosphate + Malonyl-CoA (R00742, EC 6.4.1.2). Catalysed by acetyl-CoA carboxylase, biotin carboxylase subunit: Murru_1268; acetyl-CoA carboxylase biotin carboxyl carrier protein: Murru_1267.
Acetyl-CoA => alpha-Isopropylmalate. alpha-Isopropylmalate + CoA <=> Acetyl-CoA + 3-Methyl-2-oxobutanoic acid + H2O (R01213, EC 2.3.3.13). Catalysed by 2-isopropylmalate synthase: Murru_3408.
(R)-Lactate <=> Pyruvate. (R)-Lactate + NAD+ <=> Pyruvate + NADH + H+ (R00704, EC 1.1.1.28). Catalysed by D-lactate dehydrogenase: Murru_2855.
Oxaloacetate <=> Phosphoenolpyruvate. ATP + Oxaloacetate <=> ADP + Phosphoenolpyruvate + CO2 (R00341, EC 4.1.1.49). Catalysed by phosphoenolpyruvate carboxykinase (ATP): Murru_0541, Murru_0998.
Phosphoenolpyruvate => Pyruvate. Nucleoside triphosphate + Pyruvate <=> NDP + Phosphoenolpyruvate (R02320, EC 2.7.1.40). Catalysed by pyruvate kinase: Murru_1204.
(S)-Malate <=> Fumarate. (S)-Malate <=> Fumarate + H2O (R01082, EC 4.2.1.2). Catalysed by fumarate hydratase, class II: Murru_2989.
Acetaldehyde <=> Acetate. Acetaldehyde + NAD+ + H2O <=> Acetate + NADH + H+ (R00710, EC 1.2.1.3). Catalysed by aldehyde dehydrogenase (NAD+): Murru_3186.
Methylglyoxal <=> (S)-Lactaldehyde. (S)-Lactaldehyde + NADP+ <=> Methylglyoxal + NADPH + H+ (R02260, EC 1.1.1.283). Catalysed by methylglyoxal/glyoxal reductase: Murru_1405.

[Other genes on the map]
Murru_2244: Acetyl-coenzyme
Murru_2039: Acetyl-coenzyme

[Modules complete in this genome]
CAM (Crassulacean acid metabolism), dark (M00168)
Pyruvate oxidation, pyruvate => acetyl-CoA (M00307)
CAM (Crassulacean acid metabolism), light (M00169)
